A KEGG organism pathway
Organism: Rothia terrae (Prokaryotes > Bacteria > Actinomycetota > Rothia)
Derived from the reference map by orthology, which does not show that the pathway is active here.

## Reaction sequence 1
Step 1: D-Glucose 1-phosphate => dTDP-glucose. dTTP + D-Glucose 1-phosphate <=> Diphosphate + dTDP-glucose (R02328, EC 2.7.7.24). Catalysed by glucose-1-phosphate thymidylyltransferase: rfbA (IDM49_08815).
Step 2: dTDP-glucose => dTDP-4-oxo-6-deoxy-D-glucose. dTDP-glucose <=> dTDP-4-oxo-6-deoxy-D-glucose + H2O (R06513, EC 4.2.1.46). Catalysed by dTDP-glucose 4,6-dehydratase: rfbB (IDM49_08810).
Step 3: dTDP-4-oxo-6-deoxy-D-glucose <=> dTDP-4-dehydro-beta-L-rhamnose (R06514, EC 5.1.3.13). Catalysed by dTDP-4-dehydrorhamnose 3,5-epimerase/reductase: rfbD (IDM49_08805).
Step 4: dTDP-4-dehydro-beta-L-rhamnose => dTDP-L-rhamnose. dTDP-L-rhamnose + NADP+ <=> dTDP-4-dehydro-beta-L-rhamnose + NADPH + H+ (R02777, EC 1.1.1.133). Catalysed by dTDP-4-dehydrorhamnose 3,5-epimerase/reductase: rfbD.

## Further reactions
  D-Mannose 1-phosphate <=> GDP-mannose. GTP + D-Mannose 1-phosphate <=> Diphosphate + GDP-mannose (R00885, EC 2.7.7.13). Catalysed by mannose-1-phosphate guanylyltransferase: IDM49_09200.
  D-Glucose 1-phosphate <=> UDP-glucose. UTP + D-Glucose 1-phosphate <=> Diphosphate + UDP-glucose (R00289, EC 2.7.7.9). Catalysed by UTP--glucose-1-phosphate uridylyltransferase: galU (IDM49_03620).
  N-Acetyl-alpha-D-glucosamine 1-phosphate => UDP-N-acetyl-alpha-D-glucosamine. UTP + N-Acetyl-alpha-D-glucosamine 1-phosphate <=> Diphosphate + UDP-N-acetyl-alpha-D-glucosamine (R00416, EC 2.7.7.23). Catalysed by bifunctional UDP-N-acetylglucosamine pyrophosphorylase / glucosamine-1-phosphate N-acetyltransferase: glmU (IDM49_08905).

## Other genes on the map
  galE (IDM49_03980): UDP-glucose 4-epimerase GalE [K01784; EC 5.1.3.2]
  glf (IDM49_04345): UDP-galactopyranose mutase [K01854; EC 5.4.99.9]
  manA (IDM49_09855): mannose-6-phosphate isomerase, class I [K01809; EC 5.3.1.8]
  deoC (IDM49_08710): deoxyribose-phosphate aldolase [K01840; EC 5.4.2.8]
  IDM49_09860: phosphomannomutase/phosphoglucomutase [K01840; EC 5.4.2.8]

This pathway is O-Antigen nucleotide sugar biosynthesis - Rothia terrae.
KEGG pathway rter00541
Class: Metabolism > Glycan biosynthesis and metabolism

## Modules complete in this genome
  dTDP-L-Rha biosynthesis, Glc-1P => dTDP-L-Rha (M00793)
